Clusters of the STRING functional association network
Organism: Staphylococcus equorum

Mixed, incl. Establishment of competence for transformation, and Glycine metabolic process: ALM56358.1, ALM56359.1, ALM56360.1, ALM56361.1, gcvH, gcvPB, gcvPA, gcvT, ALM57154.1, ALM57155.1, ALM57156.1, ALM57157.1, ALM57158.1, ALM57159.1, ALM57160.1, ALM57162.1, ALM57164.1, ALM57166.1, ALM57262.1, ALM57263.1, ALM57264.1, ALM57265.1, ALM57267.1, valS, glyA
Mixed, incl. Establishment of competence for transformation, and Glycine catabolic process: ALM56358.1, ALM56359.1, ALM56360.1, ALM56361.1, gcvH, gcvPB, gcvPA, gcvT, ALM57154.1, ALM57155.1, ALM57156.1, ALM57157.1, ALM57158.1, ALM57159.1, ALM57160.1, ALM57162.1, ALM57164.1, ALM57166.1, glyA
Glycine catabolic process, and Establishment of competence for transformation: gcvH, gcvPB, gcvPA, gcvT, ALM57154.1, ALM57155.1, ALM57156.1, ALM57157.1, ALM57158.1, ALM57159.1, ALM57160.1, ALM57162.1, glyA
Establishment of competence for transformation: ALM57155.1, ALM57157.1, ALM57158.1, ALM57159.1, ALM57160.1
Glycine catabolic process: gcvH, gcvPB, gcvPA, gcvT, glyA
Mixed, incl. Aspartic-type peptidase activity, and Aminoacyl-tRNA synthetase, class Ia: ALM57262.1, ALM57263.1, ALM57264.1, ALM57265.1, ALM57267.1, valS
Protein lipoylation, and Macro domain-like: lipL, lipA, ALM56565.1, lipM, ALM58170.1, ALM58171.1, ALM58172.1, ALM58173.1, ALM58174.1, ALM58175.1, ALM58176.1
Protein lipoylation, and Macro domain-like: ALM58171.1, ALM58172.1, ALM58173.1, ALM58174.1, ALM58175.1
Mixed, incl. Glycerol metabolic process, and Phosphoric diester hydrolase activity: ALM56261.1, ALM56262.1, ALM56263.1, ALM56506.1, ALM56661.1, ALM56696.1, ALM56697.1, ALM56698.1, lspA, ALM56727.1, mutS, mutL, ALM56907.1, ALM56908.1, ALM56909.1, glpK, ALM56911.1, ALM56916.1, miaA, hfq, ALM57368.1, ALM57830.1, ALM57831.1, ALM58184.1
Mixed, incl. Glycerol metabolic process, and Mismatch repair: ALM56261.1, ALM56262.1, ALM56263.1, lspA, ALM56727.1, mutS, mutL, ALM56907.1, ALM56908.1, ALM56909.1, glpK, ALM56911.1, ALM56916.1, miaA, hfq, ALM57830.1, ALM57831.1
Glycerol metabolic process, and LSM domain superfamily: ALM56261.1, ALM56262.1, ALM56263.1, ALM56909.1, glpK, ALM56911.1, ALM56916.1, miaA, hfq, ALM57830.1, ALM57831.1
Glycerone kinase activity: ALM56261.1, ALM56262.1, ALM56263.1, ALM57830.1, ALM57831.1
Mixed, incl. Mismatch repair, and Glycerol metabolism: lspA, ALM56727.1, mutS, mutL, ALM56907.1, ALM56908.1
Phosphoric diester hydrolase activity, and Alpha/beta hydrolase fold: ALM56506.1, ALM56661.1, ALM56696.1, ALM56697.1, ALM56698.1, ALM57368.1, ALM58184.1
Mostly uncharacterized, incl. Rhodanese Homology Domain, and Heavy metal-associated domain, HMA: ALM55910.1, ALM55911.1, ALM55941.1, ALM55942.1, ALM56166.1, ALM56167.1, cdr, ALM56571.1, ALM56572.1, ALM56573.1, ALM56574.1, ALM56575.1, ALM56576.1, ALM56577.1, ALM56578.1, arsC, ALM57149.1, ALM57161.1, ALM57169.1, ybeY, ALM57361.1, ALM57363.1, ALM57364.1, ALM57365.1, ALM57448.1, ALM57449.1, ALM57450.1, ALM57451.1, ALM57452.1, ALM57453.1, ALM57454.1, ALM57455.1, ALM57559.1, ALM57560.1, ALM57561.1, ALM57563.1, ALM57588.1, ALM57623.1, ALM57624.1, truA, ALM57879.1, ALM57991.1, ALM58035.1, ALM58036.1, ALM58050.1, ALM58238.1, ALM58239.1
Mixed, incl. Rhodanese Homology Domain, and Heavy metal-associated domain, HMA: ALM55910.1, ALM55911.1, ALM55941.1, ALM55942.1, ALM56166.1, ALM56167.1, cdr, ALM56571.1, ALM56572.1, ALM56573.1, ALM56574.1, ALM56575.1, ALM56576.1, ALM56577.1, ALM56578.1, arsC, ALM57149.1, ALM57161.1, ALM57169.1, ybeY, ALM57361.1, ALM57363.1, ALM57364.1, ALM57365.1, ALM57559.1, ALM57560.1, ALM57561.1, ALM57563.1, ALM57623.1, ALM57624.1, truA, ALM57879.1, ALM58035.1, ALM58036.1, ALM58238.1, ALM58239.1
Mixed, incl. Rhodanese Homology Domain, and Response to arsenic-containing substance: ALM55941.1, ALM55942.1, cdr, ALM56571.1, ALM56572.1, ALM56573.1, ALM56574.1, ALM56575.1, ALM56576.1, ALM56577.1, ALM56578.1, arsC, ALM57149.1, ALM57161.1, ALM57169.1, ybeY, ALM57361.1, ALM57363.1, ALM57364.1, ALM57365.1, truA, ALM58238.1, ALM58239.1
Mixed, incl. Rhodanese Homology Domain, and tRNA pseudouridine synthesis: ALM55941.1, ALM55942.1, cdr, ALM56576.1, ALM57149.1, ALM57161.1, ALM57169.1, ybeY, truA, ALM58238.1, ALM58239.1
rRNA-binding: secY, rplO, rpsE, rplF, rplE, rplN, rpmC, rpsC, rplV, rplW, rplD
Rhodanese Homology Domain, and Response to superoxide: cdr, ALM56576.1, ALM57149.1, ALM57169.1, ALM58239.1
Response to arsenic-containing substance: ALM56574.1, ALM56575.1, ALM56577.1, ALM56578.1, arsC
Mixed, incl. Heavy metal-associated domain, HMA, and Cation efflux family: ALM55910.1, ALM55911.1, ALM56166.1, ALM56167.1, ALM57559.1, ALM57560.1, ALM57561.1, ALM57563.1, ALM57623.1, ALM57624.1, ALM57879.1, ALM58035.1, ALM58036.1
Heavy-metal-associated domain, and Cation efflux family: ALM56167.1, ALM57623.1, ALM57624.1, ALM58035.1, ALM58036.1
Mixed, incl. Protein-tyrosine phosphatase, low molecular weight, and Glutamine amidotransferase class-I: ALM57448.1, ALM57449.1, ALM57450.1, ALM57451.1, ALM57452.1, ALM57453.1, ALM57454.1, ALM57455.1, ALM57588.1, ALM57991.1
Mixed, incl. Cytosolic acyl coenzyme A thioester hydrolase, and Aminopeptidase: ALM57450.1, ALM57451.1, ALM57452.1, ALM57454.1, ALM57455.1
Mixed, incl. Zinc-uptake complex component A periplasmic, and ABC transporter, TroCD-like: ALM56126.1, ALM56243.1, ALM56244.1, ALM56245.1, ALM56246.1, ALM57170.1, ALM57171.1, ALM57172.1, nfo, cshB, ALM57175.1, ALM57176.1, ALM57179.1, ALM57180.1, ALM57870.1, ALM57960.1
Mixed, incl. Adhesin B, and NRAMP family: ALM56126.1, ALM56243.1, ALM56244.1, ALM56245.1, ALM56246.1
Mixed, incl. ADP binding, and Response to nutrient: ALM57170.1, nfo, cshB, ALM57175.1, ALM57176.1, ALM57179.1, ALM57180.1
Mixed, incl. Bacterial exopeptidase dimerisation domain, and Steroid metabolic process: ALM57352.1, trmB, ALM57354.1, ALM57355.1, ALM57356.1, ALM57357.1, ALM57358.1, ALM57359.1, ALM57360.1, ALM57986.1, ALM57987.1
Mixed, incl. Bacterial exopeptidase dimerisation domain, and RNA (guanine-N7)-methylation: ALM57352.1, trmB, ALM57354.1, ALM57355.1, ALM57356.1, ALM57987.1
Mostly uncharacterized, incl. MarR-type HTH domain, and Carbohydrate derivative catabolic process: ALM55927.1, ALM56274.1, ALM56314.1, ALM56332.1, ALM56517.1, ALM56567.1, ALM56592.1, ALM56651.1, ALM56659.1, ALM56700.1, ALM56844.1, ALM56845.1, ALM57103.1, ALM57105.1, ALM57366.1, ALM57377.1, ALM57391.1, ALM57401.1, ALM57405.1, ALM57410.1, ALM57494.1, ALM57507.1, ALM57571.1, ALM57604.1, ALM57605.1, ALM57606.1, ALM57701.1, ALM57709.1, ALM57710.1, ALM57711.1, ALM57789.1, ALM57809.1, ALM57810.1, ALM57882.1, ALM57909.1, ALM57948.1, ALM58002.1, ALM58018.1, ALM58279.1, ALM58450.1, ALM58451.1, ALM58452.1
Mostly uncharacterized, incl. MarR-type HTH domain, and Bacterial membrane protein YfhO: ALM55927.1, ALM56274.1, ALM56314.1, ALM56332.1, ALM56517.1, ALM56567.1, ALM56592.1, ALM56651.1, ALM56659.1, ALM56700.1, ALM56844.1, ALM56845.1, ALM57103.1, ALM57105.1, ALM57366.1, ALM57377.1, ALM57391.1, ALM57405.1, ALM57410.1, ALM57494.1, ALM57507.1, ALM57571.1, ALM57701.1, ALM57709.1, ALM57710.1, ALM57711.1, ALM57789.1, ALM57809.1, ALM57810.1, ALM57882.1, ALM57909.1, ALM57948.1, ALM58002.1, ALM58018.1, ALM58279.1
Mostly uncharacterized, incl. Bacterial membrane protein YfhO, and CAAX-box protein processing: ALM56274.1, ALM56314.1, ALM56332.1, ALM56517.1, ALM56567.1, ALM56651.1, ALM56659.1, ALM56700.1, ALM56844.1, ALM56845.1, ALM57103.1, ALM57105.1, ALM57377.1, ALM57391.1, ALM57405.1, ALM57410.1, ALM57494.1, ALM57507.1, ALM57571.1, ALM57701.1, ALM57709.1, ALM57710.1, ALM57711.1, ALM57789.1, ALM57809.1, ALM57810.1, ALM57909.1, ALM57948.1, ALM58002.1, ALM58018.1
Mostly uncharacterized, incl. CAAX-box protein processing, and Helix_turn_helix multiple antibiotic resistance protein: ALM56517.1, ALM56567.1, ALM56651.1, ALM56659.1, ALM56700.1, ALM57103.1, ALM57105.1, ALM57377.1, ALM57391.1, ALM57405.1, ALM57410.1, ALM57494.1, ALM57507.1, ALM57571.1, ALM57701.1, ALM57709.1, ALM57710.1, ALM57711.1, ALM57789.1, ALM57809.1, ALM57810.1, ALM57909.1, ALM58002.1, ALM58018.1
Mixed, incl. CAAX-box protein processing, and CAP domain: ALM56659.1, ALM56700.1, ALM57103.1, ALM57105.1, ALM57377.1, ALM57410.1, ALM57507.1, ALM57701.1, ALM57789.1, ALM57809.1, ALM57810.1, ALM57909.1, ALM58002.1, ALM58018.1
Mixed, incl. CAP domain, and Putative zincin peptidase: ALM56659.1, ALM57103.1, ALM57105.1, ALM57410.1, ALM57809.1, ALM57810.1
Mixed, incl. ComK protein, and Heme catabolic process: ALM56517.1, ALM56567.1, ALM56651.1, ALM57391.1, ALM57405.1, ALM57494.1, ALM57571.1
Bacterial membrane protein YfhO, and 5-nucleotidase activity: ALM56274.1, ALM56332.1, ALM56844.1, ALM56845.1, ALM57948.1
Aminoglycan catabolic process, and Activator: ALM55927.1, ALM56592.1, ALM57366.1, ALM57882.1, ALM58279.1
Mixed, incl. Cell wall organization or biogenesis, and Innate Immune System: ALM55854.1, ALM56279.1, ALM56280.1, ALM56281.1, ALM56282.1, ALM56283.1, ALM56325.1, ALM56365.1, ALM56366.1, ALM56554.1, ugtP, ALM56563.1, ALM56564.1, ALM56603.1, ALM56725.1, ALM57003.1, ALM57004.1, ALM57024.1, ALM57025.1, ALM57027.1, ALM57028.1, ALM57281.1, ALM57282.1, ALM57412.1, ALM57413.1, ALM57414.1, ALM57415.1, ALM57416.1, ALM57417.1, ALM57462.1, ALM57463.1, ALM57464.1, ALM57569.1, rpoE, ALM57601.1, coaW, ALM57708.1, ALM57744.1, ALM57750.1, ALM57973.1, ALM58108.1, ALM58109.1
